# Cellular respiration > oxidative phosphorylation > alternative NAD(P)H dehydrogenase activities > alternative oxidase (AOx)

Organism: Erigeron canadensis
Source: MapMan bin assignment (PLAZA 5.0)

Genes assigned to this bin (5):
ECA234G3786, ECA240G0626, ECA240G1442, ECA240G3544, ECA246G0128

Identifier: 2.4.2.2
Parent bin: Cellular respiration > oxidative phosphorylation > alternative NAD(P)H dehydrogenase activities
